L-leucine biosynthesis in Dacryopinax primogenitus

Class: Amino-acid biosynthesis. Proteins placed by automatic annotation (unreviewed entries).

Sub-pathway: L-leucine from 3-methyl-2-oxobutanoate
Step 2 of 4: 3-isopropylmalate dehydratase (EC 4.2.1.33). Genes: DACRYDRAFT_95366 (M5FU50), DACRYDRAFT_19494 (M5GFG1)
  (2R,3S)-3-isopropylmalate = (2S)-2-isopropylmalate [RHEA:32287]
Step 3 of 4: 3-isopropylmalate dehydrogenase (EC 1.1.1.85). Genes: DACRYDRAFT_19528 (M5G7Z1)
  (2R,3S)-3-isopropylmalate + NAD(+) = 4-methyl-2-oxopentanoate + CO2 + NADH [RHEA:32271]
